Sulfur relay system - Paenibacillus sonchi
KEGG pathway pson04122
Organism: Paenibacillus sonchi (Prokaryotes > Bacteria > Bacilli > Paenibacillus)
Projected from a reference pathway through KEGG orthologs, so not all of it need apply to this organism.
Class: Genetic Information Processing > Folding, sorting and degradation

Interactions and regulation (reference wiring, genes placed by orthology):
* JI735_19930 [moaX] binds JI735_26185 [moeB].
* JI735_19930 [moaX] activates JI735_19930 [moaX].
* JI735_00855 [iscS]/JI735_01325 [iscS] activates JI735_26185 [moeB].
* JI735_00855 [iscS]/JI735_01325 [iscS] activates thiI.

Genes:
* JI735_00855: cysteine desulfurase [K04487; EC 2.8.1.7]
* JI735_01325: cysteine desulfurase [K04487; EC 2.8.1.7]
* mnmA (JI735_01365): tRNA 2-thiouridine(34) synthase MnmA [K00566; EC 2.8.1.13]
* moaA (JI735_06530): GTP 3',8-cyclase MoaA [K03639; EC 4.1.99.22]
* moaA (JI735_26710): GTP 3',8-cyclase MoaA [K03639; EC 4.1.99.22]
* JI735_19930: molybdenum cofactor biosynthesis protein MoaE [K21142; EC 2.8.1.12]
* JI735_26185: ThiF family adenylyltransferase [K21029; EC 2.7.7.80]
* moaC (JI735_14415): cyclic pyranopterin monophosphate synthase MoaC [K03637; EC 4.6.1.17]
* JI735_14420: MogA/MoaB family molybdenum cofactor biosynthesis protein [K03831; EC 2.7.7.75]
* thiI (JI735_00850): tRNA 4-thiouridine(8) synthase ThiI [K03151; EC 2.8.1.4]
* thiS (JI735_20520): sulfur carrier protein ThiS [K03154]
